EMBL GEMs Pseudospirillum japonicum DSM 7165: Cysteine Metabolism
Organism: Pseudospirillum japonicum DSM 7165
11 reactions and 19 genes.
The model file names no subsystems; reactions are grouped by the subsystem or pathway that their identifiers have in BiGG, VMH, KEGG or MetaCyc, so a group may be only a fragment of its pathway.

- Cys-Gly + H2O → L-Cysteine + Glycine in the cytosol. Alanyl aminopeptidase (cys-gly) (EC 3.4.13.18), encoded by WP_093308636.1 or WP_093309039.1 or WP_093312495.1.
- L-Cysteine → L-Alanine + Sulfur in the cytosol. Cysteine desulfurase, encoded by WP_093309039.1.
- ATP + GTP + H2O + Sulfate → Adenosine 5'-phosphosulfate + GDP + Phosphate + Diphosphate in the cytosol. Sulfate adenyltransferase (EC 2.7.7.4), encoded by WP_093312130.1 or (WP_093308889.1 and WP_093308890.1).
- Adenosine 5'-phosphosulfate + ATP → ADP + H+ + 3'-Phosphoadenylyl sulfate in the cytosol. Adenylyl-sulfate kinase (EC 2.7.1.25), encoded by WP_093311729.1 or WP_093311869.1 or WP_093312534.1.
- 3'-Phosphoadenylyl sulfate + Reduced thioredoxin → 2 H+ + Adenosine 3',5'-bisphosphate + Sulfite + Oxidized thioredoxin in the cytosol. Phosphoadenylyl-sulfate reductase (thioredoxin) (EC 1.8.4.8), encoded by WP_093308562.1 or WP_093308718.1.
- H2O + Adenosine 3',5'-bisphosphate → AMP + Phosphate in the cytosol. 3',5'-bisphosphate nucleotidase (EC 3.1.3.7), encoded by WP_093311381.1.
- Glutaredoxin (reduced) + 3'-Phosphoadenylyl sulfate → Glutaredoxin (oxidized) + 2 H+ + Adenosine 3',5'-bisphosphate + Sulfite in the cytosol. Phosphoadenylyl-sulfate reductase (glutaredoxin) (EC 1.8.4.8), encoded by WP_093309268.1 or WP_093311362.1.
- Acetyl-CoA + L-Serine ⇌ O-Acetyl-L-serine + CoA in the cytosol. Serine O-acetyltransferase (EC 2.3.1.30), encoded by WP_093308307.1 or WP_093310315.1.
- O-Acetyl-L-serine + Hydrogen sulfide → Acetate + L-Cysteine + H+ in the cytosol. Cysteine synthase (EC 2.5.1.65), encoded by WP_093308895.1 or WP_093311029.1.
- O-Acetyl-L-serine + Thiosulfate → Acetate + S-Sulfo-L-cysteine in the cytosol. O-acetyl-L-serine sulfhydrylase (EC 2.5.1.47), encoded by WP_093308459.1.
- 2 Reduced glutathione + S-Sulfo-L-cysteine → L-Cysteine + Oxidized glutathione + H+ + Sulfite in the cytosol. S-sulfo-L-cysteine sulfite lyase, no gene assigned.